One subsystem of EMBL GEMs Vibrio gazogenes ATCC 43942, a genome-scale metabolic model of Vibrio gazogenes ATCC 43942: 13 reactions and 19 genes.
The model file names no subsystems; reactions are grouped by the subsystem or pathway that their identifiers have in BiGG, VMH, KEGG or MetaCyc, so a group may be only a fragment of its pathway.

- L-Aspartate + ATP ⇌ 4-Phospho-L-aspartate + ADP in the cytosol. Aspartate kinase (EC 2.7.2.4), encoded by WP_021019727.1 or WP_021021326.1 or WP_088133521.1 or WP_088133575.1 or WP_088134042.1.
- L-Aspartate 4-semialdehyde + Nicotinamide adenine dinucleotide phosphate + Phosphate ⇌ 4-Phospho-L-aspartate + H+ + Nicotinamide adenine dinucleotide phosphate - reduced in the cytosol. Aspartate-semialdehyde dehydrogenase (EC 1.2.1.11), encoded by WP_021019525.1 or WP_088133333.1.
- L-Allo-threonine + Nicotinamide adenine dinucleotide phosphate ⇌ L-2-Amino-3-oxobutanoate + H+ + Nicotinamide adenine dinucleotide phosphate - reduced in the cytosol. L-allo-threonine dehydrogenase (EC 1.1.1.381), no gene assigned.
- L-Homoserine + Nicotinamide adenine dinucleotide phosphate ⇌ L-Aspartate 4-semialdehyde + H+ + Nicotinamide adenine dinucleotide phosphate - reduced in the cytosol. Homoserine dehydrogenase (NADPH) (EC 1.1.1.3), encoded by WP_088133521.1 or WP_088134042.1.
- L-Aspartate 4-semialdehyde + Pyruvate → 2,3-Dihydrodipicolinate + H+ + 2 H2O in the cytosol. Dihydrodipicolinate synthase, encoded by WP_021020259.1 or WP_088133011.1 or WP_088133288.1 or WP_088133376.1.
- 2,3-Dihydrodipicolinate + H+ + Nicotinamide adenine dinucleotide phosphate - reduced → Nicotinamide adenine dinucleotide phosphate + 2,3,4,5-Tetrahydrodipicolinate in the cytosol. Dihydrodipicolinate reductase (NADPH) (EC 1.3.1.26), encoded by WP_088133537.1.
- H2O + Succinyl-CoA + 2,3,4,5-Tetrahydrodipicolinate → Coenzyme A + N-Succinyl-2-L-amino-6-oxoheptanedioate in the cytosol. Tetrahydrodipicolinate succinylase (EC 2.3.1.117), encoded by WP_088133495.1.
- 2-Oxoglutarate + N-Succinyl-LL-2,6-diaminoheptanedioate ⇌ L-Glutamate + N-Succinyl-2-L-amino-6-oxoheptanedioate in the cytosol. Succinyldiaminopimelate transaminase (EC 2.6.1.17), encoded by WP_088134083.1.
- ATP + L-Homoserine → ADP + H+ + O-Phospho-L-homoserine in the cytosol. Homoserine kinase (EC 2.7.1.39), encoded by WP_088133520.1.
- H2O + O-Phospho-L-homoserine → Phosphate + L-Threonine in the cytosol. Threonine synthase (EC 4.2.3.1), encoded by WP_088133519.1.
- H2O + N-Succinyl-LL-2,6-diaminoheptanedioate → LL-2,6-Diaminoheptanedioate + Succinate in the cytosol. Succinyl-diaminopimelate desuccinylase (EC 3.5.1.18), encoded by WP_088133372.1.
- LL-2,6-Diaminoheptanedioate ⇌ Meso-2,6-Diaminoheptanedioate in the cytosol. Diaminopimelate epimerase (EC 5.1.1.7), encoded by WP_021021176.1.
- Meso-2,6-Diaminoheptanedioate + H+ → CO2 + L-Lysine in the cytosol. Diaminopimelate decarboxylase (EC 4.1.1.20), encoded by WP_021021177.1.

Genes: WP_021019525.1, WP_088133333.1, WP_021019727.1, WP_021021326.1, WP_088133521.1, WP_088133575.1, WP_088134042.1, WP_021021177.1, WP_021021176.1, WP_088133537.1, WP_021020259.1, WP_088133011.1, WP_088133288.1, WP_088133376.1, WP_088133520.1, WP_088133372.1, WP_088134083.1, WP_088133495.1, WP_088133519.1

Subsystem: Threonine and Lysine Metabolism